MapMan bin: Cell wall organisation > pectin > modification and degradation > pectin-dependent cell adhesion > fucosyl transferase (ESMD)
Species: Arabidopsis thaliana
Database: MapMan bin assignment (MapMan store resource 532)
Identifier: 21.3.5.5.3
Parent bin: Cell wall organisation > pectin > modification and degradation > pectin-dependent cell adhesion

Genes assigned to this bin (5):
- AT1G14970 (O-fucosyltransferase family protein)
- AT1G35510 (O-fucosyltransferase family protein)
- AT1G38065 (O-fucosyltransferase family protein)
- AT1G38131 (O-fucosyltransferase family protein)
- AT2G01480 (O-fucosyltransferase family protein)
